Phytohormone action > signalling peptides > NCRP (non-cysteine-rich-peptide) category > CEP-peptide activity > CEP-peptide receptor (CEPR)
Tarenaya hassleriana, MapMan bin assignment (PLAZA 5.0)

Identifier: 11.10.1.3.2
Parent bin: Phytohormone action > signalling peptides > NCRP (non-cysteine-rich-peptide) category > CEP-peptide activity

Genes assigned to this bin (3):
- THA.LOC104825808
- THA.LOC104809726
- THA.LOC104819059
